SRR22360838_bin.6 (ParkinsonLab/Chicken_microbiome): purine ribonucleosides degradation
Organism: Candidatus Ureaplasma intestinipullorum
13 reactions and 3 genes.
The model file names no subsystems; reactions are grouped by the subsystem or pathway that their identifiers have in BiGG, VMH, KEGG or MetaCyc, so a group may be only a fragment of its pathway.

- Phosphate + Adenosine <=> Adenine + Ribose 1-phosphate in the cytosol. Adenosine:phosphate alpha-D-ribosyltransferase (EC 2.4.2.1), encoded by k141_15521_8863_9567.
- Phosphate + Deoxyadenosine <=> Adenine + deoxyribose-1-phosphate in the cytosol. Deoxyadenosine:orthophosphate ribosyltransferase (EC 2.4.2.1), encoded by k141_15521_8863_9567.
- Phosphate + Deoxyguanosine <=> Guanine + deoxyribose-1-phosphate in the cytosol. Deoxyguanosine:orthophosphate ribosyltransferase (EC 2.4.2.2, 2.4.2.4), encoded by k141_15521_8863_9567 or k141_20923_27940_26747.
- Phosphate + Guanosine <=> Ribose 1-phosphate + Guanine in the cytosol. guanosine:phosphate alpha-D-ribosyltransferase (EC 2.4.2.1), encoded by k141_15521_8863_9567.
- Ribose 1-phosphate <=> ribose-5-phosphate in the cytosol. D-Ribose 1,5-phosphomutase (EC 5.4.2.2, 2.7.5.1), encoded by k141_3095_25847_24186.
- Phosphate + Inosine <=> Ribose 1-phosphate + HYXN in the cytosol. inosine:phosphate alpha-D-ribosyltransferase (EC 2.4.2.1), encoded by k141_15521_8863_9567.
- Phosphate + Deoxyinosine <=> deoxyribose-1-phosphate + HYXN in the cytosol. Deoxyinosine:orthophosphate ribosyltransferase (EC 2.4.2.2, 2.4.2.4), encoded by k141_15521_8863_9567 or k141_20923_27940_26747.
- Phosphate + Deoxyuridine <=> Uracil + deoxyribose-1-phosphate in the cytosol. deoxyuridine:orthophosphate 2-deoxy-D-ribosyltransferase (EC 2.4.2.2, 2.4.2.4), encoded by k141_15521_8863_9567 or k141_20923_27940_26747.
- Phosphate + Nebularine <=> Ribose 1-phosphate + Purine in the cytosol. purine-nucleoside:phosphate ribosyltransferase (EC 2.4.2.1), encoded by k141_15521_8863_9567.
- Ribose 1-phosphate <=> alpha-D-Ribose 5-phosphate in the cytosol. D-Ribose 1,5-phosphomutase (EC 5.4.2.2, 2.7.5.1), encoded by k141_3095_25847_24186.
- Phosphate + N-Ribosylnicotinamide => H+ + Ribose 1-phosphate + Nicotinamide in the cytosol. N-Ribosylnicotinamide:orthophosphate ribosyltransferase (EC 2.4.2.1), encoded by k141_15521_8863_9567.
- Phosphate + Nicotinate D-ribonucleoside => H+ + Ribose 1-phosphate + Niacin in the cytosol. Nicotinate D-ribonucleoside:orthophosphate ribosyltransferase (EC 2.4.2.1), encoded by k141_15521_8863_9567.
- Phosphate + Xanthosine => Ribose 1-phosphate + XAN in the cytosol. Xanthosine:orthophosphate ribosyltransferase (EC 2.4.2.1), encoded by k141_15521_8863_9567.